A KEGG organism pathway
Organism: Aequorivita iocasae (Prokaryotes > Bacteria > Bacteroidota > Aequorivita)
The steps and any description are KEGG's general ones. This genome's genes are matched to them by orthology.

Reactions:
* Thiamin monophosphate => Thiamin diphosphate. ATP + Thiamin monophosphate <=> ADP + Thiamin diphosphate (R00617, EC 2.7.4.16). Catalysed by thiamine-monophosphate kinase: thiL (JK629_03880).
* Thiamin monophosphate => Thiamine. Thiamin monophosphate + H2O <=> Thiamine + Orthophosphate (R02135, EC 3.1.3.1, 3.1.3.100). Catalysed by alkaline phosphatase: JK629_02590; ribosome biogenesis GTPase / thiamine phosphate phosphatase: rsgA (JK629_08340).
* Thiamin diphosphate => Thiamin monophosphate. Thiamin diphosphate + H2O <=> Thiamin monophosphate + Orthophosphate (R00615, EC 3.6.1.-). Catalysed by ribosome biogenesis GTPase / thiamine phosphate phosphatase: rsgA.
* Thiamin diphosphate => Thiamin triphosphate. Thiamin diphosphate + ADP <=> Thiamin triphosphate + AMP (R11319, EC 2.7.4.3). Catalysed by adenylate kinase: JK629_02445.
* D-Glyceraldehyde 3-phosphate + Pyruvate => 1-Deoxy-D-xylulose 5-phosphate. Pyruvate + D-Glyceraldehyde 3-phosphate <=> 1-Deoxy-D-xylulose 5-phosphate + CO2 (R05636, EC 2.2.1.7). Catalysed by 1-deoxy-D-xylulose-5-phosphate synthase: JK629_05970.
* [Enzyme]-cysteine + L-Cysteine => [Enzyme]-S-sulfanylcysteine. [Enzyme]-cysteine + L-Cysteine <=> [Enzyme]-S-sulfanylcysteine + L-Alanine (R07460, EC 2.8.1.7). Catalysed by cysteine desulfurase: JK629_11720, JK629_12140.

The pathway described above: Thiamine metabolism - Aequorivita iocasae
KEGG pathway aic00730
Class: Metabolism > Metabolism of cofactors and vitamins
